One subsystem of EMBL GEMs Devosia insulae DS 56, a genome-scale metabolic model of Devosia insulae DS 56: 18 reactions and 28 genes.
The model file names no subsystems; reactions are grouped by the subsystem or pathway that their identifiers have in BiGG, VMH, KEGG or MetaCyc, so a group may be only a fragment of its pathway.

- 4 H+ [cytosol] + 0.5 O2 [periplasm] + 2 Ferrocytochrome c6 [periplasm] -> 2 H+ [periplasm] + H2O [periplasm] + 2 Ferricytochrome c6 [periplasm]. Cytochrome c oxidase, synechocystis (2 protons), encoded by WP_069907871.1 and WP_069907873.1 and WP_069907874.1.
- 2 H+ [cytosol] + 0.5 O2 [cytosol] + Ubiquinol-8 [cytosol] -> H2O [cytosol] + Ubiquinone-8 [cytosol] + 2 H+ [extracellular space]. Cytochrome oxidase bd (ubiquinol-8: 2 protons), encoded by WP_069909686.1 and WP_069909687.1.
- 2 H+ [cytosol] + 0.5 O2 [cytosol] + Ubiquinol-8 [cytosol] -> H2O [cytosol] + Ubiquinone-8 [cytosol] + 2 H+ [periplasm]. Cytochrome oxidase bd (ubiquinol-8: 2 protons) (periplasm), encoded by WP_069909686.1 and WP_069909687.1.
- Glycerol 3-phosphate + Ubiquinone-8 -> Dihydroxyacetone phosphate + Ubiquinol-8 in the cytosol. Glycerol-3-phosphate dehydrogenase (ubiquinone-8), encoded by WP_069908597.1 or WP_069911226.1.
- D-Lactate + Ubiquinone-8 -> Pyruvate + Ubiquinol-8 in the cytosol. D-lactate dehydrogenase, encoded by WP_069911335.1.
- L-Lactate + Ubiquinone-8 -> Pyruvate + Ubiquinol-8 in the cytosol. L-Lactate dehydrogenase (ubiquinone) (EC 1.1.2.3), encoded by WP_069910377.1.
- H+ + NADH + Ubiquinone-8 -> NAD+ + Ubiquinol-8 in the cytosol. NADH dehydrogenase (ubiquinone-8 ), encoded by WP_069910020.1 or WP_069911187.1.
- H+ + NADPH + Ubiquinone-8 -> NADP+ + Ubiquinol-8 in the cytosol. NADPH Quinone Reductase (Ubiquinone-8), encoded by WP_069911464.1 or WP_069912138.1.
- NAD+ + NADPH -> NADH + NADP+ in the cytosol. NAD transhydrogenase (EC 1.6.1.3), encoded by WP_069907949.1 or (WP_055883324.1 and WP_069909395.1).
- 5 H+ + 3 NADH + Nitrite -> 2 H2O + 3 NAD+ + Ammonium in the cytosol. Nitrite Reductase (NADH) (EC 1.7.1.4), encoded by WP_069910913.1 and WP_069910914.1.
- H+ + NADPH + Ubiquinone -> NADP+ + Ubiquinol in the cytosol. QRr, encoded by WP_084645862.1.
- NADH [cytosol] + NADP+ [cytosol] + 2 H+ [extracellular space] -> 2 H+ [cytosol] + NAD+ [cytosol] + NADPH [cytosol]. NAD(P) transhydrogenase (EC 1.6.1.1), encoded by WP_055883324.1 and WP_069909395.1.
- NADH [cytosol] + NADP+ [cytosol] + 2 H+ [periplasm] -> 2 H+ [cytosol] + NAD+ [cytosol] + NADPH [cytosol]. NAD(P) transhydrogenase (periplasm) (EC 1.6.1.1), encoded by WP_055883324.1 and WP_069909395.1.
- H+ + NADPH + Oxidized thioredoxin -> NADP+ + Reduced thioredoxin in the cytosol. Thioredoxin reductase (NADPH) (EC 1.8.1.9), encoded by WP_069907876.1 or WP_069908863.1 or WP_069910658.1 or WP_069911932.1 or (WP_055876218.1 and WP_069908863.1).
- 2 H+ [cytosol] + 2 Ferricytochrome c [cytosol] + Ubiquinol [cytosol] -> 2 H+ [extracellular space] + 2 Ferrocytochrome c C42H53FeN8O6S2 [cytosol] + Ubiquinone [cytosol]. CYO1a, no gene assigned.
- 0.5 O2 + 2 Ferrocytochrome c C42H53FeN8O6S2 -> H2O + 2 Ferricytochrome c in the cytosol. CYO1b, encoded by WP_069910567.1 and WP_069910568.1 and WP_069910570.1 and WP_069910571.1.
- 2 H+ [cytosol] + Menaquinol 8 [cytosol] + 0.5 O2 [cytosol] -> H2O [cytosol] + Menaquinone 8 [cytosol] + 2 H+ [periplasm]. Cytochrome oxidase bd (menaquinol-8: 2 protons) (periplasm), encoded by WP_069909686.1 and WP_069909687.1.
- L-Lactate + Menaquinone 8 -> Menaquinol 8 + Pyruvate in the cytosol. L-Lactate dehydrogenase (menaquinone) (EC 1.1.2.3), encoded by WP_069910377.1.

Subsystem: Oxidative Phosphorylation